Type II secretion/Type IV pili in Acetoanaerobium sticklandii DSM 519

Genome GCF_000196455.1 (Clostridia); 8 of 27 orthologous groups present.

- GspE, Type II secretion system/type IV pilus assembly ATPase GspE/PulE/PilB (COG2804): CLOST_RS01085 (WP_013360407.1, 559 aa)
- GspF, Type II secretion system/type IV pilus membrane platform protein GspF/PulF/PilC (COG1459): CLOST_RS01095 (WP_013360409.1, 405 aa), CLOST_RS04505 (WP_013361074.1, 348 aa)
- GspL, Type II secretion system/type IV pilus alignment protein GspL/PulL/PilM (COG4972): CLOST_RS01120 (WP_013360414.1, 339 aa)
- GspM, Type II secretion system/type IV pilus alignment protein GspM/PulM/PilN (COG3166): CLOST_RS01125 (WP_013360415.1, 186 aa)
- GspO, Type II secretion system/type IV prepilin peptidase GspO/PulO/PilD (COG1989): CLOST_RS01265 (WP_013360443.1, 252 aa)
- GspO, Type II secretion system/type IV prepilin peptidase GspO/PulO/PilD (COG2165): CLOST_RS14180 (WP_013360410.1, 129 aa)
- PilO, Type II secretion system/type IV pilus alignment protein PilO (COG3167): CLOST_RS01130 (WP_041487063.1, 470 aa)
- PilT, Type IV pilus retraction ATPase PilT/PilU (COG2805): CLOST_RS01090 (WP_157858274.1, 354 aa), CLOST_RS04530 (WP_013361079.1, 351 aa)
Not found in this genome: EpsS (COG6003), FimT (COG4970), GspC (COG3031), GspD (COG1450), GspN (COG6001), GspS (COG6002), ComE (COG4796), PulJ (COG4795), FimV (COG3170), PilA (COG4969), PilE (COG4968), PilF (COG3063), PilJ (COG6004), PilV (COG4967), PilW (COG4966), PilX (COG4726), PilY1 (COG3419), PilX2 (COG6006), PilY2 (COG6005)
